Alternate Carbon Metabolism in Lactococcus piscium MKFS47
Subsystem of EMBL GEMs Lactococcus piscium MKFS47, a genome-scale metabolic model of Lactococcus piscium MKFS47. It holds 74 reactions and 61 genes.
The model file names no subsystems; reactions are grouped by the subsystem or pathway that their identifiers have in BiGG, VMH, KEGG or MetaCyc, so a group may be only a fragment of its pathway.

reaction | equation | compartment | EC | gene rule | PMID
AB6PGH: Arbutin 6-phosphate glucohydrolase | Arbutin 6-phosphate + H2O => D-Glucose 6-phosphate + Hydroquinone | cytosol | 3.2.1.86 | WP_047914663.1 or WP_047915574.1 or WP_047916395.1 | -
PGMT: Phosphoglucomutase | D-Glucose 1-phosphate <=> D-Glucose 6-phosphate | cytosol | 5.4.2.5 | WP_047915085.1 or WP_047915906.1 | -
TRE6PS: Alpha,alpha-trehalose-phosphate synthase (UDP-forming) | D-Glucose 6-phosphate + UDPglucose => H+ + Alpha,alpha'-Trehalose 6-phosphate + UDP | cytosol | 2.4.1.15 | - | -
TRE6PH: Trehalose-6-phosphate hydrolase | H2O + Alpha,alpha'-Trehalose 6-phosphate => D-Glucose 6-phosphate + D-Glucose | cytosol | 3.2.1.93 | WP_047915912.1 | -
XYLI2: Xylose isomerase | D-Glucose <=> D-Fructose | cytosol | 5.3.1.5 | WP_047915094.1 | -
HEX7: Hexokinase (D-fructose:ATP) | ATP + D-Fructose => ADP + D-Fructose 6-phosphate + H+ | cytosol | 2.7.1.4 | WP_047915767.1 | -
F6PP: D-fructose 6-phosphate phosphatase | D-Fructose 6-phosphate + H2O => D-Fructose + Phosphate | cytosol | - | WP_047914572.1 | -
M1PD: Mannitol-1-phosphate 5-dehydrogenase | D-Mannitol 1-phosphate + NAD+ <=> D-Fructose 6-phosphate + H+ + NADH | cytosol | 1.1.1.17 | WP_047916112.1 | -
MAN6PI: Mannose-6-phosphate isomerase | D-Mannose 6-phosphate <=> D-Fructose 6-phosphate | cytosol | 5.3.1.8 | WP_047914991.1 | -
ACM6PH: N-acetylmuramate 6-phosphate hydrolase | N-acetylmuramate 6-phosphate + H2O => N-Acetyl-D-glucosamine 6-phosphate + D-Lactate | cytosol | 4.2.1.126 | WP_047916423.1 | -
AGDC: N-acetylglucosamine-6-phosphate deacetylase | N-Acetyl-D-glucosamine 6-phosphate + H2O => Acetate + D-Glucosamine 6-phosphate | cytosol | 3.5.1.25 | WP_047915598.1 | -
G6PDA: Glucosamine-6-phosphate deaminase | D-Glucosamine 6-phosphate + H2O => D-Fructose 6-phosphate + Ammonium | cytosol | 3.5.99.6 | WP_047915809.1 | -
AMANAPEr: N-acetylmannosamine 6-phosphate epimerase | N-Acetyl-D-mannosamine 6-phosphate <=> N-Acetyl-D-glucosamine 6-phosphate | cytosol | 5.1.3.9 | - | -
ADNUC: Adenosine hydrolase | Adenosine + H2O => Adenine + D-Ribose | cytosol | 3.2.2.8 | WP_099046810.1 | -
RBK: Ribokinase | ATP + D-Ribose => ADP + H+ + Alpha-D-Ribose 5-phosphate | cytosol | 2.7.1.15 | WP_082095417.1 | -
PPM: Phosphopentomutase | Alpha-D-Ribose 1-phosphate <=> Alpha-D-Ribose 5-phosphate | cytosol | 5.4.2, 5.4.2.2, 5.4.2.7 | WP_047915727.1 | -
R5PP: Ribose 5-phosphate phosphatase | H2O + Alpha-D-Ribose 5-phosphate => Phosphate + D-Ribose | cytosol | - | WP_047914572.1 | -
ALDD4: Aldehyde dehydrogenase (butanal, NAD) | Butanal + H2O + NAD+ => Butyrate (n-C4:0) + 2 H+ + NADH | cytosol | - | WP_047914925.1 | -
BUTAFDOR: Butyraldehyde:ferredoxin oxidoreductase | Butanal + H2O + Ferredoxin (oxidized form 4:2) <=> Butyrate (n-C4:0) + 3 H+ + Ferredoxin (reduced form 4:2) | cytosol | - | - | -
VOR2b: 3-methyl-2-oxobutanoate dehydrogenase (ferredoxin) | 3-Methyl-2-oxobutanoate + CoA + Ferredoxin (oxidized form 4:2) <=> CO2 + H+ + Isobutyryl-CoA + Ferredoxin (reduced form 4:2) | cytosol | - | - | -
AMANK: N-acetyl-D-mannosamine kinase | N-Acetyl-D-mannosamine + ATP => N-Acetyl-D-mannosamine 6-phosphate + ADP + H+ | cytosol | 2.7.1.60 | WP_047916022.1 or WP_099046815.1 | -
ARABDI: L-fucose isomerase | D Arabinose <=> D-Ribulose | cytosol | 5.3.1.3 | WP_047916481.1 | -
ARAI: L-arabinose isomerase | L-Arabinose <=> L-Ribulose | cytosol | 5.3.1.4 | WP_047915550.1 | -
RBK_L1: L-ribulokinase (L-ribulose) | ATP + L-Ribulose => ADP + H+ + L-Ribulose 5-phosphate | cytosol | 2.7.1.16 | WP_047915552.1 | -
RBP4E: L-ribulose-phosphate 4-epimerase | L-Ribulose 5-phosphate <=> D-Xylulose 5-phosphate | cytosol | 5.1.3.4 | WP_047914700.1 or WP_047915551.1 | -
ASCBPL: L-ascorbate 6-phosphate lactonase | L-ascorbate-6-phosphate + H2O => 3-keto-L-gulonate-6-phosphate + H+ | cytosol | 3.1.1.- | WP_047914695.1 | -
KG6PDC: 3-keto-L-gulonate 6-phosphate decarboxylase | 3-keto-L-gulonate-6-phosphate + H+ => CO2 + L-Xylulose 5-phosphate | cytosol | 4.1.1.85 | WP_047914698.1 | -
X5PL3E: L-xylulose 5-phosphate 3-epimerase | L-Xylulose 5-phosphate => L-Ribulose 5-phosphate | cytosol | 5.1.3.22 | WP_047914699.1 or WP_047915551.1 | -
BGLA1: 6-phospho-beta-glucosidase | H2O + 6pgg c => D-Glucose 6-phosphate + D-Glucose | cytosol | - | WP_047915574.1 or WP_047916395.1 | -
CYTDH: Cytidine hydrolase | Cytidine + H2O => Cytosine + D-Ribose | cytosol | 3.2.2.8 | WP_099046810.1 | -
DRBK: Deoxyribokinase | ATP + Deoxyribose => 2-Deoxy-D-ribose 5-phosphate + ADP + H+ | cytosol | 2.7.1.15 | WP_082095417.1 | -
DRPA: Deoxyribose-phosphate aldolase | 2-Deoxy-D-ribose 5-phosphate => Acetaldehyde + Glyceraldehyde 3-phosphate | cytosol | 4.1.2.4 | WP_047915779.1 | -
ALDD2x: Aldehyde dehydrogenase (acetaldehyde, NAD) | Acetaldehyde + H2O + NAD+ => Acetate + 2 H+ + NADH | cytosol | 1.2.1.5 | WP_047914925.1 | -
TGBPA: Tagatose-bisphosphate aldolase | D-Tagatose 1,6-biphosphate <=> Dihydroxyacetone phosphate + Glyceraldehyde 3-phosphate | cytosol | 4.1.2.40 | - | -
G3PD2: Glycerol-3-phosphate dehydrogenase (NADP) | Glycerol 3-phosphate + NADP+ <=> Dihydroxyacetone phosphate + H+ + NADPH | cytosol | 1.1.1.94 | WP_047915601.1 | -
PPM2: Phosphopentomutase 2 (deoxyribose) | 2-Deoxy-D-ribose 1-phosphate <=> 2-Deoxy-D-ribose 5-phosphate | cytosol | 5.4.2.7 | WP_047915727.1 | -
FFSD: Beta-fructofuranosidase | H2O + Sucrose 6-phosphate => D-Fructose + D-Glucose 6-phosphate | cytosol | 3.2.1.26 | WP_047915795.1 or WP_082095428.1 | -
FRUK: Fructose-1-phosphate kinase | ATP + D-Fructose 1-phosphate => ADP + D-Fructose 1,6-bisphosphate + H+ | cytosol | 2.7.1.56 | WP_047916216.1 | -
GALS3: A-galactosidase (melibiose) | H2O + Melibiose => D-Galactose + D-Glucose | cytosol | 3.2.1.22 | WP_047915620.1 or WP_082095462.1 | -
GALKr: Galactokinase | ATP + D-Galactose <=> ADP + Alpha-D-Galactose 1-phosphate + H+ | cytosol | 2.7.1.6 | WP_047914708.1 | -
UGLT: UDPglucose--hexose-1-phosphate uridylyltransferase | Alpha-D-Galactose 1-phosphate + UDPglucose <=> D-Glucose 1-phosphate + UDPgalactose | cytosol | 2.7.7.12 | - | -
UDPG4E: UDPglucose 4-epimerase | UDPglucose <=> UDPgalactose | cytosol | 5.1.3.2 | WP_047915614.1 | -
GUI1: Glucuronate isomerase (D-glucuronate) | D-Glucuronate <=> D-Fructuronate | cytosol | 5.3.1.12 | WP_047915100.1 | -
MANAO: Mannonate oxidoreductase | D-Mannonate + NAD+ <=> D-Fructuronate + H+ + NADH | cytosol | 1.1.1.57 | WP_047915101.1 | -
GUI2: Glucuronate isomerase (D-galacturonate) | D-Galacturonate <=> D-Tagaturonate | cytosol | 5.3.1.12 | WP_047915100.1 | -
HPYRRx: Hydroxypyruvate reductase (NADH) | H+ + Hydroxypyruvate + NADH => (R)-Glycerate + NAD+ | cytosol | 1.1.1.81 | WP_050703048.1 | -
HPYRRy: Hydroxypyruvate reductase (NADPH) | H+ + Hydroxypyruvate + NADPH => (R)-Glycerate + NADP+ | cytosol | 1.1.1.81 | WP_050703048.1 | -
INOSR: Ketoinositol reductase | Myo-Inositol + NADP+ <=> H+ + NADPH + 2-Inosose | cytosol | - | WP_047915917.1 | -
LACZ: B-galactosidase | H2O + Lactose => D-Galactose + D-Glucose | cytosol | 3.2.1.23 | WP_047914645.1 or WP_047914701.1 or WP_047914705.1 | -
LACZpp: B-galactosidase | H2O + Lactose => D-Galactose + D-Glucose | periplasm | 3.2.1.23 | WP_047914645.1 | -
LCADi: Lactaldehyde dehydrogenase | H2O + L-Lactaldehyde + NAD+ => 2 H+ + L-Lactate + NADH | cytosol | 1.2.1.22 | WP_047914925.1 | -
MANPGH: 2-O-alpha-mannosyl-6-phosphate-D-glycerate hydrolase | H2O + 2(alpha-D-Mannosyl-6-phosphate)-D-glycerate => (R)-Glycerate + D-Mannose 6-phosphate | cytosol | 3.2.1.170 | WP_047915261.1 | -
MN6PP: Mannose 6-phosphate phosphatase | H2O + D-Mannose 6-phosphate => D-Mannose + Phosphate | cytosol | - | WP_047914572.1 | -
HEX4: Hexokinase (D-mannose:ATP) | ATP + D-Mannose => ADP + H+ + D-Mannose 6-phosphate | cytosol | 2.7.1.7 | - | -
PMANM: Phosphomannomutase | D-Mannose 1-phosphate <=> D-Mannose 6-phosphate | cytosol | 5.4.2.8 | WP_047915002.1 | -
MLTG5: Maltodextrin glucosidase (maltoheptaose) | H2O + Maltoheptaose => D-Glucose + Maltohexaose | cytosol | 3.2.1.20 | WP_047915707.1 or WP_047915770.1 or WP_082095462.1 | -
MLTG4: Maltodextrin glucosidase (maltohexaose) | H2O + Maltohexaose => D-Glucose + Maltopentaose | cytosol | 3.2.1.20 | WP_047915707.1 or WP_047915770.1 or WP_082095462.1 | -
MLTG3: Maltodextrin glucosidase (maltopentaose) | H2O + Maltopentaose => D-Glucose + Maltotetraose | cytosol | 3.2.1.74 | WP_047915707.1 or WP_047915770.1 or WP_082095462.1 | -
MLTG2: Maltodextrin glucosidase (maltotetraose) | H2O + Maltotetraose => D-Glucose + Maltotriose | cytosol | - | WP_047915707.1 or WP_047915770.1 or WP_082095462.1 | -
MLTG1: Maltodextrin glucosidase (maltotriose) | H2O + Maltotriose => D-Glucose + Maltose | cytosol | 3.2.1.20 | WP_047915707.1 or WP_047915770.1 or WP_082095462.1 | -
MNNH: D-mannonate hydrolyase | D-Mannonate => 2-Dehydro-3-deoxy-D-gluconate + H2O | cytosol | 4.2.1.8 | WP_047916517.1 | -
DDGLK: 2-dehydro-3-deoxygluconokinase | 2-Dehydro-3-deoxy-D-gluconate + ATP => 2-Dehydro-3-deoxy-D-gluconate 6-phosphate + ADP + H+ | cytosol | 2.7.1.45 | WP_047915102.1 | -
OBTFL: 2-Oxobutanoate formate lyase | 2-Oxobutanoate + CoA => Formate + Propanoyl-CoA | cytosol | 2.3.1.54 | WP_047915979.1 and WP_047916267.1 | -
PTA2: Phosphate acetyltransferase | Phosphate + Propanoyl-CoA => CoA + Propanoyl phosphate | cytosol | 2.3.1.8 | WP_047915362.1 | -
PPAKr: Propionate kinase | ADP + Propanoyl phosphate <=> ATP + Propionate (n-C3:0) | cytosol | 2.7.2.15 | WP_047916064.1 | -
ACCOAL: Acetate-CoA ligase (ADP-forming) | ATP + CoA + Propionate (n-C3:0) => ADP + Phosphate + Propanoyl-CoA | cytosol | 6.2.1.13 | - | -
PFK_2: Phosphofructokinase | ATP + D-Tagatose 6-phosphate => ADP + H+ + D-Tagatose 1,6-biphosphate | cytosol | 2.7.1.56 | WP_047915597.1 | -
PGLYCP: Phosphoglycolate phosphatase | 2-Phosphoglycolate + H2O => Glycolate + Phosphate | cytosol | 3.1.3.18 | WP_047915255.1 or WP_047915445.1 or WP_047915728.1 or WP_047915906.1 | -
SUCR: Sucrose hydrolyzing enzyme | H2O + Sucrose => D-Fructose + D-Glucose | cytosol | 3.2.1.48 | WP_047915770.1 or WP_047915795.1 or WP_082095428.1 | -
URIH: Uridine hydrolase | H2O + Uridine => D-Ribose + Uracil | cytosol | 3.2.2.3 | WP_099046810.1 | -
XYLI1: Xylose isomerase | D-Xylose <=> D-Xylulose | cytosol | 5.3.1.5 | WP_047915094.1 | -
XYLK: Xylulokinase | ATP + D-Xylulose => ADP + H+ + D-Xylulose 5-phosphate | cytosol | 2.7.1.17 | WP_047915091.1 | -
G3PT: Glycerol-3-phosphatase | Glycerol 3-phosphate + H2O => Glycerol + Phosphate | cytosol | 3.1.3.21 | WP_047914572.1 | -
GLYK: Glycerol kinase | ATP + Glycerol => ADP + Glycerol 3-phosphate + H+ | cytosol | 2.7.1.30 | WP_047914637.1 or WP_047915510.1 | -